A KEGG organism pathway
Organism: Juglans regia (English walnut) (Eukaryotes > Plants > Eudicots > Walnut family)
Derived from the reference map by orthology, which does not show that the pathway is active here.

## Reaction sequence 1 (genes listed for only part of it)
(1) Campesterol => 22alpha-Hydroxy-campesterol. Campesterol + Oxygen + [Reduced NADPH---hemoprotein reductase] <=> 22alpha-Hydroxy-campesterol + [Oxidized NADPH---hemoprotein reductase] + H2O (R07445, EC 1.14.14.178). Catalysed by steroid 22S-hydroxylase: 108995250, 108997500; steroid 22S-hydroxylase: 109009656.
(2) 22alpha-Hydroxy-campesterol => (22S)-22-Hydroxycampest-4-en-3-one. 22alpha-Hydroxy-campesterol + [Reduced NADPH---hemoprotein reductase] + Oxygen <=> (22S)-22-Hydroxycampest-4-en-3-one + [Oxidized NADPH---hemoprotein reductase] + 2 H2O (R07446, EC 1.14.19.79). Catalysed by 3beta,22alpha-dihydroxysteroid 3-dehydrogenase: 108983029, 108991904.
(3) (22S)-22-Hydroxycampest-4-en-3-one => 22alpha-Hydroxy-5alpha-campestan-3-one. (22S)-22-Hydroxycampest-4-en-3-one + NADPH + H+ <=> 22alpha-Hydroxy-5alpha-campestan-3-one + NADP+ (R07447, EC 1.3.1.22). Catalysed by steroid 5-alpha-reductase: 109004208.
(4) 22alpha-Hydroxy-5alpha-campestan-3-one => 3-Dehydro-6-deoxoteasterone. 22alpha-Hydroxy-5alpha-campestan-3-one + [Reduced NADPH---hemoprotein reductase] + Oxygen <=> 3-Dehydro-6-deoxoteasterone + [Oxidized NADPH---hemoprotein reductase] + H2O (R07791, EC 1.14.14.147). Catalysed by 3-epi-6-deoxocathasterone 23-monooxygenase: 108992064; 3-epi-6-deoxocathasterone 23-monooxygenase: 108991288, 109007914.
(5) 3-Dehydro-6-deoxoteasterone <=> 6-Deoxotyphasterol. Reaction R07473. No gene is listed for this step.
(6) 6-Deoxotyphasterol => 6-Deoxocastasterone. 6-Deoxotyphasterol + NADPH + H+ + Oxygen <=> 6-Deoxocastasterone + NADP+ + H2O (R07474, EC 1.14.-.-). Catalysed by typhasterol/6-deoxotyphasterol 2alpha-hydroxylase: 109001975, 109022314.
(7) 6-Deoxocastasterone => 6alpha-Hydroxycastasterone. 6-Deoxocastasterone + Oxygen + [Reduced NADPH---hemoprotein reductase] <=> 6alpha-Hydroxycastasterone + H2O + [Oxidized NADPH---hemoprotein reductase] (R07450, EC 1.14.14.179). Catalysed by brassinosteroid 6-oxygenase: 108987930, 108989489.
(8) 6alpha-Hydroxycastasterone => Castasterone. 6alpha-Hydroxycastasterone + Oxygen + [Reduced NADPH---hemoprotein reductase] <=> Castasterone + 2 H2O + [Oxidized NADPH---hemoprotein reductase] (R07451, EC 1.14.14.179). Catalysed by brassinosteroid 6-oxygenase: 108987930, 108989489.

## Further reactions
- Campest-4-en-3-one => 5alpha-Campestan-3-one. Campest-4-en-3-one + NADPH + H+ <=> 5alpha-Campestan-3-one + NADP+ (R07429, EC 1.3.1.22). Catalysed by steroid 5-alpha-reductase: 109004208.
- 5alpha-Campestan-3-one => 22alpha-Hydroxy-5alpha-campestan-3-one. 5alpha-Campestan-3-one + Oxygen + [Reduced NADPH---hemoprotein reductase] <=> 22alpha-Hydroxy-5alpha-campestan-3-one + [Oxidized NADPH---hemoprotein reductase] + H2O (R07453, EC 1.14.14.178). Catalysed by steroid 22S-hydroxylase: 108995250, 108997500; steroid 22S-hydroxylase: 109009656.
- 6-Deoxocathasterone => 6-Deoxoteasterone. 6-Deoxocathasterone + Oxygen <=> 6-Deoxoteasterone + H2O (R07448, EC 1.14.-.-). Catalysed by 3-epi-6-deoxocathasterone 23-monooxygenase: 108992064; 3-epi-6-deoxocathasterone 23-monooxygenase: 108991288, 109007914.
- 3-Dehydro-6-deoxoteasterone => 3-Dehydroteasterone. 3-Dehydro-6-deoxoteasterone + 2 Oxygen + 2 [Reduced NADPH---hemoprotein reductase] <=> 3-Dehydroteasterone + 3 H2O + 2 [Oxidized NADPH---hemoprotein reductase] (R07457, EC 1.14.14.179). Catalysed by brassinosteroid 6-oxygenase: 108987930, 108989489.
- Typhasterol => Castasterone. Typhasterol + NADPH + H+ + Oxygen <=> Castasterone + NADP+ + H2O (R07470, EC 1.14.-.-). Catalysed by typhasterol/6-deoxotyphasterol 2alpha-hydroxylase: 109001975, 109022314.
- Brassinolide <=> 26-Hydroxybrassinolide (R09762, EC 1.14.-.-). Catalysed by PHYB activation tagged suppressor 1: 109006277, 109009766.
- Castasterone <=> 26-Hydroxycastasterone (R09761, EC 1.14.-.-). Catalysed by PHYB activation tagged suppressor 1: 109006277, 109009766.
- 6-Deoxoteasterone => Teasterone. 6-Deoxoteasterone + 2 Oxygen + 2 [Reduced NADPH---hemoprotein reductase] <=> Teasterone + 3 H2O + 2 [Oxidized NADPH---hemoprotein reductase] (R07455, EC 1.14.14.179). Catalysed by brassinosteroid 6-oxygenase: 108987930, 108989489.
- 6-Deoxoteasterone <=> 3-Dehydro-6-deoxoteasterone. 6-Deoxoteasterone + [Reduced NADPH---hemoprotein reductase] + Oxygen <=> 3-Dehydro-6-deoxoteasterone + [Oxidized NADPH---hemoprotein reductase] + 2 H2O (R12965, EC 1.14.19.79). Catalysed by 3beta,22alpha-dihydroxysteroid 3-dehydrogenase: 108983029, 108991904.
- 3-epi-6-Deoxocathasterone => 6-Deoxotyphasterol. 3-epi-6-Deoxocathasterone + [Reduced NADPH---hemoprotein reductase] + Oxygen <=> 6-Deoxotyphasterol + [Oxidized NADPH---hemoprotein reductase] + H2O (R07792, EC 1.14.14.147). Catalysed by 3-epi-6-deoxocathasterone 23-monooxygenase: 108992064; 3-epi-6-deoxocathasterone 23-monooxygenase: 108991288, 109007914.
- 6-Deoxotyphasterol => Typhasterol. 6-Deoxotyphasterol + 2 Oxygen + 2 [Reduced NADPH---hemoprotein reductase] <=> Typhasterol + 3 H2O + 2 [Oxidized NADPH---hemoprotein reductase] (R07458, EC 1.14.14.179). Catalysed by brassinosteroid 6-oxygenase: 108987930, 108989489.
- Campestanol => 6-Deoxocathasterone. Campestanol + Oxygen + [Reduced NADPH---hemoprotein reductase] <=> 6-Deoxocathasterone + [Oxidized NADPH---hemoprotein reductase] + H2O (R07454, EC 1.14.14.178). Catalysed by steroid 22S-hydroxylase: 108995250, 108997500; steroid 22S-hydroxylase: 109009656.
- 6-Oxocampestanol => Cathasterone. 6-Oxocampestanol + Oxygen + NADPH <=> Cathasterone + NADP+ + H2O (R07430, EC 1.14.13.-). Catalysed by steroid 22S-hydroxylase: 108995250, 108997500.
- Cathasterone => Teasterone. Cathasterone + Oxygen + Reduced acceptor <=> Teasterone + H2O + Acceptor (R07431, EC 1.14.-.-). Catalysed by 3-epi-6-deoxocathasterone 23-monooxygenase: 108992064; 3-epi-6-deoxocathasterone 23-monooxygenase: 108991288, 109007914.
- Campest-4-en-3-one => (22S)-22-Hydroxycampest-4-en-3-one. Campest-4-en-3-one + Oxygen + [Reduced NADPH---hemoprotein reductase] <=> (22S)-22-Hydroxycampest-4-en-3-one + [Oxidized NADPH---hemoprotein reductase] + H2O (R07452, EC 1.14.14.178). Catalysed by steroid 22S-hydroxylase: 108995250, 108997500; steroid 22S-hydroxylase: 109009656.
- (22S)-22-Hydroxycampest-4-en-3-one => (22R,23R)-22,23-Dihydroxy-campest-4-en-3-one. (22S)-22-Hydroxycampest-4-en-3-one + [Reduced NADPH---hemoprotein reductase] + Oxygen <=> (22R,23R)-22,23-Dihydroxy-campest-4-en-3-one + [Oxidized NADPH---hemoprotein reductase] + H2O (R07787, EC 1.14.14.147). Catalysed by 3-epi-6-deoxocathasterone 23-monooxygenase: 108992064; 3-epi-6-deoxocathasterone 23-monooxygenase: 108991288, 109007914.
- 22alpha-Hydroxy-campesterol => (22R,23R)-22,23-Dihydroxycampesterol. 22alpha-Hydroxy-campesterol + [Reduced NADPH---hemoprotein reductase] + Oxygen <=> (22R,23R)-22,23-Dihydroxycampesterol + [Oxidized NADPH---hemoprotein reductase] + H2O (R07786, EC 1.14.14.147). Catalysed by 3-epi-6-deoxocathasterone 23-monooxygenase: 108992064; 3-epi-6-deoxocathasterone 23-monooxygenase: 108991288, 109007914.

This pathway is Brassinosteroid biosynthesis - Juglans regia (English walnut).
KEGG pathway jre00905
Class: Metabolism > Metabolism of terpenoids and polyketides

## Modules complete in this genome
- Castasterone biosynthesis, plants, campesterol => castasterone (M00371)
